# AABR07017838.1
Organism: Rattus norvegicus (translated from human by orthology)
Evidence: text mining, prediction, high-throughput screens or automatic expansion of pathway diagrams; not curated as such by hand
Identifier: A0A8I5ZNM1

Text-mined or predicted regulation:
Transcription factors without a cited paper, each regulates transcription of AABR07017838.1: A0A8I5ZMQ8, Gata2 [PAZAR, DoRothEA confidence D]